CTP biosynthesis via salvage pathway in Streptococcus danieliae

Class: Pyrimidine metabolism. Proteins placed by automatic annotation (unreviewed entries).

Sub-pathway: CTP from cytidine
Step 1 of 3: uridine/cytidine kinase (EC 2.7.1.48). Genes: udk (HZY93_04640, A0A7Z0LDF4)
  cytidine + ATP = CMP + ADP + H(+) [RHEA:24674]
  uridine + ATP = UMP + ADP + H(+) [RHEA:16825]
